Thiamine diphosphate biosynthesis in Psychrosphaera haliotis

Class: Cofactor biosynthesis. Proteins placed by automatic annotation (unreviewed entries).

Sub-pathway: thiamine diphosphate from thiamine phosphate
Step 1 of 1: thiamine-phosphate kinase (EC 2.7.4.16). Genes: thiL (GNP35_06375, A0A6N8FBK2)
  thiamine phosphate + ATP = thiamine diphosphate + ADP [RHEA:15913]

Not placed at a step:
Member: tRNA uracil 4-sulfurtransferase (EC 2.8.1.4). Genes: thiI (GNP35_03160, A0A6N8F622)
  [ThiI sulfur-carrier protein]-S-sulfanyl-L-cysteine + a uridine in tRNA + 2 reduced [2Fe-2S]-[ferredoxin] + ATP + H(+) = [ThiI sulfur-carrier protein]-L-cysteine + a 4-thiouridine in tRNA + 2 oxidized [2Fe-2S]-[ferredoxin] + AMP + diphosphate [RHEA:24176]
  [ThiS sulfur-carrier protein]-C-terminal Gly-Gly-AMP + S-sulfanyl-L-cysteinyl-[cysteine desulfurase] + AH2 = [ThiS sulfur-carrier protein]-C-terminal-Gly-aminoethanethioate + L-cysteinyl-[cysteine desulfurase] + A + AMP + 2 H(+) [RHEA:43340]
